One subsystem of EMBL GEMs Aureimonas frigidaquae JCM 14755, a genome-scale metabolic model of Aureimonas frigidaquae JCM 14755: 4 reactions and 5 genes.
The model file names no subsystems; reactions are grouped by the subsystem or pathway that their identifiers have in BiGG, VMH, KEGG or MetaCyc, so a group may be only a fragment of its pathway.

1. Adenosine 5'-phosphosulfate reductase;, EC 1.8.4.10
   Adenosine 5'-phosphosulfate + Reduced thioredoxin -> AMP + 2 H+ + Sulfite + Oxidized thioredoxin  (cytosol)
   Genes: WP_062228313.1

2. Sulfite reductase (NADPH2), EC 1.8.1.2
   5 H+ + 3 NADPH + Sulfite -> 3 H2O + Hydrogen sulfide + 3 NADP+  (cytosol)
   Genes: WP_062228311.1 and WP_062228708.1

3. FMNH2 dependent monooxygenase
   Reduced FMN + O2 + Taurine -> Aminoacetaldehyde + FMN + H+ + H2O + Sulfite  (cytosol)
   Genes: WP_062228763.1

4. Aminoacetaldehyde oxidation
   Aminoacetaldehyde + H2O + NAD+ -> Glycine + 2 H+ + NADH  (cytosol)
   Genes: WP_062227561.1

Genes: WP_062227561.1, WP_062228313.1, WP_062228763.1, WP_062228311.1, WP_062228708.1

Subsystem: Sulfur metabolism